Path2Models BMID000000140937: Glycerophospholipid metabolism
Organism: Phaeosphaeria nodorum (strain SN15 / ATCC MYA-4574 / FGSC 10173)
45 reactions and 35 genes.
The model assigns no subsystems; reactions are grouped by the KEGG pathway of their KEGG reaction, so a group may be only a fragment of its pathway. Arrows are two-way because the pipeline did not curate directions.

1. CDP-diacylglycerol:L-serine 3-phosphatidyltransferase (MNXR58187_i), EC 2.7.8.8
   H(+) + CMP + 3-sn-phosphatidyl-L-serine ⇌ a CDP-diacylglycerol + L-serine  (intracellular)
   Genes: SNOG_12017

2. CDP-diacylglycerol:myo-inositol 3-phosphatidyltransferase (MNXR8432_i), EC 2.7.8.11
   H(+) + CMP + a 1-phosphatidyl-1D-myo-inositol ⇌ myo-inositol + a CDP-diacylglycerol  (intracellular)
   Genes: SNOG_01968

3. CTP:phosphatidate cytidyltransferase (MNXR5890_i), EC 2.7.7.41
   H(+) + diphosphate(3-) + a CDP-diacylglycerol ⇌ H(+) + a 1,2-diacylglycerol-3-phosphate + CTP(3-)  (intracellular)
   Genes: SNOG_13366

4. 1,2-diacyl-sn-glycerol 3-phosphate phosphohydrolase (MNXR4097_i), EC 3.1.3.4, 3.1.3.81
   1,2-diacyl-sn-glycerol + phosphate ⇌ a 1,2-diacylglycerol-3-phosphate + H2O  (intracellular)
   Genes: SNOG_14260 or SNOG_06468

5. acyl-CoA:1-acyl-sn-glycerol-3-phosphate 2-O-acyltransferase (MNXR7806_i), EC 2.3.1.51
   a 1,2-diacylglycerol-3-phosphate + CoA ⇌ 1-acyl-sn-glycerol 3-phosphate + acyl-CoA  (intracellular)
   Genes: SNOG_00639 or SNOG_09686 or SNOG_15376

6. acyl-CoA:sn-glycerol-3-phosphate 1-O-acyltransferase (MNXR6027_i), EC 2.3.1.15
   CoA + 1-acyl-sn-glycerol 3-phosphate ⇌ acyl-CoA + sn-glycerol 3-phosphate(2-)  (intracellular)
   Genes: SNOG_06316

7. Acyl-CoA:glycerone-phosphate O-acyltransferase (MNXR7799_i), EC 2.3.1.42
   CoA + 1-acylglycerone 3-phosphate ⇌ acyl-CoA + glycerone phosphate  (intracellular)
   Genes: SNOG_06316

8. Acyl-CoA:1-acyl-sn-glycero-3-phosphocholine O-acyltransferase (MNXR56278_i), EC 2.3.1.23, 2.3.1.51
   a 1,2-diacyl-sn-glycero-3-phosphocholine + CoA ⇌ acyl-CoA + 1-acylglycerophosphocholine  (intracellular)
   Genes: SNOG_15376

9. Phosphatidylcholine 2-acylhydrolase (MNXR59236_i), EC 3.1.1.4
   H(+) + fatty acid anion + 1-acylglycerophosphocholine ⇌ H(+) + a 1,2-diacyl-sn-glycero-3-phosphocholine + H2O  (intracellular)
   Genes: SNOG_00639 or SNOG_13467

10. Phosphatidylcholine phosphatidohydrolase (MNXR25497_i), EC 3.1.4.4
   H(+) + a 1,2-diacylglycerol-3-phosphate + choline ⇌ a 1,2-diacyl-sn-glycero-3-phosphocholine + H2O  (intracellular)
   Genes: SNOG_01432 or SNOG_06045 or SNOG_10775

11. S-Adenosyl-L-methionine:phosphatidyl-N-dimethylethanolamine N-methyltransferase (MNXR35594_i), EC 2.1.1.16, 2.1.1.71
   H(+) + a 1,2-diacyl-sn-glycero-3-phosphocholine + S-adenosyl-L-homocysteine ⇌ S-adenosyl-L-methionine + phosphatidyl-N,N-dimethylethanolamine  (intracellular)
   Genes: SNOG_06783

12. S-Adenosyl-L-methionine:phosphatidyl-N-methylethanolamine N-methyltransferase (MNXR48573_i), EC 2.1.1.16, 2.1.1.71
   H(+) + S-adenosyl-L-homocysteine + phosphatidyl-N,N-dimethylethanolamine ⇌ S-adenosyl-L-methionine + phosphatidyl-N-methylethanolamine  (intracellular)
   Genes: SNOG_06783

13. S-Adenosyl-L-methionine:phosphatidylethanolamine N-methyltransferase (MNXR56801_i), EC 2.1.1.17
   H(+) + S-adenosyl-L-homocysteine + phosphatidyl-N-methylethanolamine ⇌ S-adenosyl-L-methionine + sn-glycero-3-phosphoethanolamine zwitterion  (intracellular)
   Genes: SNOG_13932

14. S-adenosyl-L-methionine:1,2-diacyl-sn-glycerol 3-amino-3-carboxypropyltransferase (MNXR22077_i)
   H(+) + a diacylglycerolhomoserine + 5'-S-methyl-5'-thioadenosine ⇌ S-adenosyl-L-methionine + 1,2-diacyl-sn-glycerol  (intracellular)
   Genes: SNOG_08259

15. CDPethanolamine:1,2-diacylglycerol ethanolaminephosphotransferase (MNXR57117_i), EC 2.7.8.1
   H(+) + CMP + sn-glycero-3-phosphoethanolamine zwitterion ⇌ CDP-ethanolamine(1-) + 1,2-diacyl-sn-glycerol  (intracellular)
   Genes: SNOG_00369

16. CTP:1,2-diacyl-sn-glycerol 3-phosphotransferase (MNXR61271_i), EC 2.7.1.174
   H(+) + a 1,2-diacylglycerol-3-phosphate + CDP ⇌ 1,2-diacyl-sn-glycerol + CTP(3-)  (intracellular)
   Genes: SNOG_06468 or SNOG_14260

17. ATP:1,2-diacylglycerol 3-phosphotransferase (MNXR1417_i), EC 2.7.1.107
   H(+) + a 1,2-diacylglycerol-3-phosphate + ADP ⇌ ATP + 1,2-diacyl-sn-glycerol  (intracellular)
   Genes: SNOG_06468 or SNOG_14260

18. CTP:choline-phosphate cytidylyltransferase (MNXR1143_i), EC 2.7.7.15
   H(+) + choline phosphate + CTP(3-) ⇌ H(+) + diphosphate(3-) + CDP-choline(1-)  (intracellular)
   Genes: SNOG_05380

19. CTP:ethanolamine-phosphate cytidylyltransferase (MNXR4163_i), EC 2.7.7.14
   H(+) + diphosphate(3-) + CDP-ethanolamine(1-) ⇌ H(+) + phosphoethanolamine + CTP(3-)  (intracellular)
   Genes: SNOG_05056

20. ATP:ethanolamine O-phosphotransferase (MNXR1922_i), EC 2.7.1.82
   H(+) + phosphoethanolamine + ADP ⇌ ethanolamine + ATP  (intracellular)
   Genes: SNOG_07132

21. Phosphatidylethanolamine phosphatidohydrolase (MNXR56087_i), EC 3.1.4.4
   H2O + sn-glycero-3-phosphoethanolamine zwitterion ⇌ a 1,2-diacylglycerol-3-phosphate + ethanolamine  (intracellular)
   Genes: SNOG_01432 or SNOG_06045 or SNOG_10775

22. sn-Glycero-3-phosphoethanolamine glycerophosphohydrolase (MNXR2803_i), EC 3.1.4.2, 3.1.4.46
   H2O + sn-glycero-3-phosphoethanolamine zwitterion ⇌ H(+) + ethanolamine + sn-glycerol 3-phosphate(2-)  (intracellular)
   Genes: SNOG_10730 or SNOG_10803 or SNOG_15067

23. L-1-phosphatidylethanolamine:L-serine phosphatidyltransferase (MNXR57369_i), EC 2.7.8.29
   ethanolamine + 3-sn-phosphatidyl-L-serine ⇌ sn-glycero-3-phosphoethanolamine zwitterion + L-serine  (intracellular)
   Genes: SNOG_02296 or SNOG_10201

24. Phosphatidylethanolamine 2-acylhydrolase (MNXR56216_i), EC 3.1.1.4
   H2O + sn-glycero-3-phosphoethanolamine zwitterion ⇌ H(+) + fatty acid anion + 1-acyl-sn-glycero-3-phosphoethanolamine  (intracellular)
   Genes: SNOG_00639 or SNOG_13467

25. 1-Acyl-sn-glycero-3-phosphoethanolamine aldehydohydrolase (MNXR56242_i), EC 3.1.1.5
   H2O + 1-acyl-sn-glycero-3-phosphoethanolamine ⇌ H(+) + sn-glycero-3-phosphoethanolamine zwitterion + fatty acid anion  (intracellular)
   Genes: SNOG_06435 or SNOG_08222

26. L-2-Lysophosphatidylethanolamine aldehydohydrolase (MNXR5602_i), EC 3.1.1.5
   H2O + 2-acyl-sn-glycero-3-phosphoethanolamine ⇌ sn-glycero-3-phosphoethanolamine zwitterion + fatty acid anion  (intracellular)
   Genes: SNOG_08222

27. R02744 (MNXR56382_i), EC 3.1.1.5
   H2O + 2-acylglycerophosphocholine ⇌ H(+) + L-alpha-glycerophosphocholine + fatty acid anion  (intracellular)
   Genes: SNOG_08222

28. 1-Acyl-sn-glycero-3-phosphocholine acylhydrolase (MNXR54747_i), EC 3.1.1.4, 3.1.1.5
   H2O + 1-acylglycerophosphocholine ⇌ L-alpha-glycerophosphocholine + fatty acid anion  (intracellular)
   Genes: SNOG_06435 or SNOG_08222

29. cardiolipin acylhydrolase (MNXR61018_i), EC 3.1.1.-
   H2O + a cardiolipin ⇌ H(+) + a monolysocardiolipin + fatty acid anion  (intracellular)
   Genes: SNOG_06088

30. R09037 (MNXR61017_i), EC 2.3.1.-
   CoA + a cardiolipin ⇌ a monolysocardiolipin + acyl-CoA  (intracellular)
   Genes: SNOG_12859

31. Acyl-CoA:1-acyl-sn-glycero-3-phosphoethanolamine O-acyltransferase (MNXR56385_i), EC 2.3.1.23, 2.3.1.51
   CoA + sn-glycero-3-phosphoethanolamine zwitterion ⇌ acyl-CoA + 1-acyl-sn-glycero-3-phosphoethanolamine  (intracellular)
   Genes: SNOG_15376

32. acyl-CoA:1-acyl-sn-glycero-3-phosphoinositol O-acyltransferase (MNXR61014_i), EC 2.3.1.-, 2.3.1.51
   CoA + a 1-phosphatidyl-1D-myo-inositol ⇌ acyl-CoA + 1-acylglycerophosphoinositol  (intracellular)
   Genes: SNOG_15376

33. acyl-CoA:1-acyl-sn-glycero-3-phosphoglycerol O-acyltransferase (MNXR61016_i), EC 2.3.1.-, 2.3.1.51
   CoA + sn-glycerol 3-phosphate(2-) ⇌ acyl-CoA + 1-acyl-sn-glycero-3-phosphoglycerol  (intracellular)
   Genes: SNOG_15376

34. acyl-CoA:1-acyl-sn-glycero-3-phosphoserine O-acyltransferase (MNXR61015_i), EC 2.3.1.-, 2.3.1.51
   CoA + 3-sn-phosphatidyl-L-serine ⇌ 1-acyl-sn-glycero-3-phosphoserine + acyl-CoA  (intracellular)
   Genes: SNOG_15376

35. sn-Glycero-3-phosphocholine glycerophosphohydrolase (MNXR2802_i), EC 3.1.4.2, 3.1.4.46
   H2O + L-alpha-glycerophosphocholine ⇌ H(+) + sn-glycerol 3-phosphate(2-) + choline  (intracellular)
   Genes: SNOG_10730 or SNOG_10803 or SNOG_15067

36. ATP:choline phosphotransferase (MNXR1153_i), EC 2.7.1.32
   H(+) + choline phosphate + ADP ⇌ ATP + choline  (intracellular)
   Genes: SNOG_02006

37. Phosphocholine phosphohydrolase (MNXR1142_i), EC 2.7.7.15, 3.1.3.75
   H2O + choline phosphate ⇌ phosphate + choline  (intracellular)
   Genes: SNOG_02006

38. sn-Glycerol-3-phosphate:NAD+ 2-oxidoreductase (MNXR2438_i), EC 1.1.1.261, 1.1.1.8, 1.1.1.94
   H(+) + NADH(2-) + glycerone phosphate ⇌ sn-glycerol 3-phosphate(2-) + NAD(+)  (intracellular)
   Genes: SNOG_03768

39. sn-Glycerol-3-phosphate:(acceptor) 2-oxidoreductase (MNXR55514_i), EC 1.1.5.3, 1.1.99.5
   H(+) + sn-glycerol 3-phosphate(2-) + FAD ⇌ H(+) + FADH2 + glycerone phosphate  (intracellular)
   Genes: SNOG_05200

40. CDP-diacylglycerol:sn-glycerol-3-phosphate 3-phosphatidyltransferase (MNXR1099_i), EC 2.7.8.5
   H(+) + CMP + 3-(3-sn-phosphatidyl)-sn-glycerol 1-phosphate ⇌ a CDP-diacylglycerol + sn-glycerol 3-phosphate(2-)  (intracellular)
   Genes: SNOG_09334

41. CDP-diacylglycerol:phosphatidylglycerol 3-phosphatidyltransferase (MNXR59314_i), EC 2.7.8.-, 2.7.8.5
   H(+) + CMP + a cardiolipin ⇌ a CDP-diacylglycerol + sn-glycerol 3-phosphate(2-)  (intracellular)
   Genes: SNOG_09290

42. R07390 (MNXR56282_i), EC 2.7.8.-
   alditol + a cardiolipin ⇌ 2 sn-glycerol 3-phosphate(2-)  (intracellular)
   Genes: SNOG_09290

43. Phsophatidyl-L-serine carboxy-lyase (MNXR56304_i), EC 4.1.1.65
   H(+) + 3-sn-phosphatidyl-L-serine ⇌ CO(2) + sn-glycero-3-phosphoethanolamine zwitterion  (intracellular)
   Genes: SNOG_02296 or SNOG_10201

44. S-adenosylmethionine:diacylglycerylhomoserine N-methyltransferase (diacylglyceryl-N,N,N-trimethylhomoserine-forming) (MNXR22078_i)
   3 H(+) + a diacylglyceryl-N,N,N-trimethylhomoserine + 3 S-adenosyl-L-homocysteine ⇌ a diacylglycerolhomoserine + 3 S-adenosyl-L-methionine  (intracellular)
   Genes: SNOG_08259

45. R02756 (MNXR476_i), EC 1.1.1.101
   H(+) + 1-acylglycerone 3-phosphate + NADPH ⇌ 1-acyl-sn-glycerol 3-phosphate + NADP(+)  (intracellular)
   Genes: SNOG_07843